# Multi-process regulation > phosphatidylinositol and inositol phosphate system > biosynthesis > phosphatidylinositol kinase activities > phosphatidylinositol 3-kinase (VPS34)

Organism: Salvia bowleyana
Source: MapMan bin assignment (PLAZA 5.0)

Genes assigned to this bin (1):
- SalBow8G4047

Identifier: 27.5.1.4.1
Parent bin: Multi-process regulation > phosphatidylinositol and inositol phosphate system > biosynthesis > phosphatidylinositol kinase activities
